MapMan bin: Phytohormone action > cytokinin > transport
Species: Spirodela polyrhiza
Database: MapMan bin assignment (MapMan store resource 545)
Identifier: 11.4.4
Parent bin: Phytohormone action > cytokinin
Child terms with annotated genes: Phytohormone action > cytokinin > transport > cytokinin transporter (ABCG14) (1)

Phytohormone action > cytokinin > transport > cytokinin transporter (ABCG14) (1):
- spipo0g0012600
